Tetrahydrofolate biosynthesis in Fluviibacter phosphoraccumulans

Class: Cofactor biosynthesis. Proteins placed by automatic annotation (unreviewed entries).

Sub-pathway: 2-amino-4-hydroxy-6-hydroxymethyl-7,8-dihydropteridine diphosphate from 7,8-dihydroneopterin triphosphate
Step 3 of 4: dihydroneopterin aldolase (EC 4.1.2.25); 7,8-dihydroneopterin epimerase (EC 5.1.99.8). Genes: ICHIAU1_08830 (A0A679I2E9)
  7,8-dihydroneopterin = 6-hydroxymethyl-7,8-dihydropterin + glycolaldehyde [RHEA:10540]
  7,8-dihydroneopterin = 7,8-dihydromonapterin [RHEA:45328]

Sub-pathway: 7,8-dihydrofolate from 2-amino-4-hydroxy-6-hydroxymethyl-7,8-dihydropteridine diphosphate and 4-aminobenzoate
Step 1 of 2: dihydropteroate synthase (EC 2.5.1.15). Genes: ICHIAU1_22340 (A0A7R6RF60)
  (7,8-dihydropterin-6-yl)methyl diphosphate + 4-aminobenzoate = 7,8-dihydropteroate + diphosphate [RHEA:19949]
Step 2 of 2: tetrahydrofolate synthase (EC 6.3.2.17); dihydrofolate synthase (EC 6.3.2.12). Genes: folC (ICHIAU1_15960, A0A7R6RAY6)
  (6S)-5,6,7,8-tetrahydrofolyl-(gamma-L-Glu)(n) + L-glutamate + ATP = (6S)-5,6,7,8-tetrahydrofolyl-(gamma-L-Glu)(n+1) + ADP + phosphate + H(+) [RHEA:10580]
  7,8-dihydropteroate + L-glutamate + ATP = 7,8-dihydrofolate + ADP + phosphate + H(+) [RHEA:23584]
  (6R)-5,10-methylenetetrahydrofolyl-(gamma-L-Glu)(n) + L-glutamate + ATP = (6R)-5,10-methylenetetrahydrofolyl-(gamma-L-Glu)(n+1) + ADP + phosphate + H(+) [RHEA:51912]
  10-formyltetrahydrofolyl-(gamma-L-Glu)(n) + L-glutamate + ATP = 10-formyltetrahydrofolyl-(gamma-L-Glu)(n+1) + ADP + phosphate + H(+) [RHEA:51904]

Sub-pathway: 5,6,7,8-tetrahydrofolate from 7,8-dihydrofolate
Step 1 of 1: dihydrofolate reductase (EC 1.5.1.3). Genes: folA (ICHIAU1_09010, A0A679HSL5)
  (6S)-5,6,7,8-tetrahydrofolate + NADP(+) = 7,8-dihydrofolate + NADPH + H(+) [RHEA:15009]

Not placed at a step:
Other members. Genes: folK (ICHIAU1_21190, A0A7R6QZ08)
